Putrescine biosynthesis II

Organism: Lupinus angustifolius
Source: Plant Reactome R-LAN-1119304; GO: obsolete putrescine biosynthetic process from arginine (GO:0033388)

Inferred computationally, by protein orthology, from the curated rice pathway; names of forms and residue numbers follow that pathway's proteins.

Parent pathway: Amine and polyamine biosynthesis

Steps in order:

(1) Arginine decarboxylase
Inputs: L-Arg
Outputs: CO2 + AGM
Location: cytosol
Catalysed by: Homologues of pyridoxal-dependent decarboxylase protein (LOC_OS06G04070.1), arginine decarboxylase activity (EC 4.1.1.19)
Where:
  L-Arg = L-argininium(1+)
  AGM = agmatinium(2+)
  Homologues of pyridoxal-dependent decarboxylase protein (LOC_OS06G04070.1) = any of LOC109325124, LOC109355488
Next: step 2

(2) Agmatine deiminase
Inputs: AGM + H2O
Outputs: NH3 + N-Carbamoylputrescine
Location: cytosol
Catalysed by: LOC109344758, agmatine deiminase activity (EC 3.5.3.12)
Next: step 3

(3) N-carbamoylputrescine amidase
Inputs: N-Carbamoylputrescine + H2O
Outputs: Putrescine + CO2 + NH3
Location: cytosol
Catalysed by: LOC109350808, N-carbamoylputrescine amidase activity (EC 3.5.1.53)
Where:
  Putrescine = 1,4-butanediammonium
Leads on, in another pathway, to: Spermidine synthase (in Spermidine biosynthesis)

Participating genes (4): LOC109325124, LOC109344758, LOC109350808, LOC109355488